Clusters of the STRING functional association network
Organism: Streptosporangium amethystogenes

Mixed, incl. Bacterial regulatory proteins, tetR family, and KR domain: GCA_000721075_00942; GCA_000721075_00943; GCA_000721075_00944; GCA_000721075_00945; GCA_000721075_00946; GCA_000721075_00947; GCA_000721075_00959; GCA_000721075_00960; GCA_000721075_01958; GCA_000721075_01976; GCA_000721075_02966; GCA_000721075_02967; GCA_000721075_03510; GCA_000721075_03990; GCA_000721075_03991; GCA_000721075_03998; GCA_000721075_03999; GCA_000721075_04110; GCA_000721075_04111; GCA_000721075_04112; GCA_000721075_04792; GCA_000721075_04793; GCA_000721075_04872; GCA_000721075_04873; GCA_000721075_04874; GCA_000721075_05794; GCA_000721075_06222; GCA_000721075_06711; GCA_000721075_07060; GCA_000721075_07061; GCA_000721075_07062; GCA_000721075_07144; GCA_000721075_07145; GCA_000721075_07146; GCA_000721075_07764; GCA_000721075_07850; GCA_000721075_07851; GCA_000721075_08325; GCA_000721075_08326
Mixed, incl. Bacterial regulatory proteins, tetR family, and Short chain dehydrogenase: GCA_000721075_00959; GCA_000721075_00960; GCA_000721075_01958; GCA_000721075_01976; GCA_000721075_02966; GCA_000721075_02967; GCA_000721075_03510; GCA_000721075_03990; GCA_000721075_03991; GCA_000721075_03998; GCA_000721075_03999; GCA_000721075_04110; GCA_000721075_04111; GCA_000721075_04112; GCA_000721075_04792; GCA_000721075_04793; GCA_000721075_05794; GCA_000721075_06222; GCA_000721075_06711; GCA_000721075_07144; GCA_000721075_07145; GCA_000721075_07146; GCA_000721075_07764; GCA_000721075_07850; GCA_000721075_07851; GCA_000721075_08325; GCA_000721075_08326
Mostly uncharacterized, incl. Arsenite transmembrane transporter activity, and BetI-type transcriptional repressor, C-terminal: GCA_000721075_01958; GCA_000721075_01976; GCA_000721075_03510; GCA_000721075_04792; GCA_000721075_04793; GCA_000721075_05794; GCA_000721075_06222; GCA_000721075_06711; GCA_000721075_07764; GCA_000721075_07850; GCA_000721075_07851
BetI-type transcriptional repressor, C-terminal, and Bacterial regulatory proteins, tetR family: GCA_000721075_01958; GCA_000721075_01976; GCA_000721075_03510; GCA_000721075_06222; GCA_000721075_06711; GCA_000721075_07764
Mixed, incl. Bisphenol degradation, and Flavin-binding monooxygenase-like: GCA_000721075_01292; GCA_000721075_02112; GCA_000721075_02194; GCA_000721075_02924; GCA_000721075_04109; GCA_000721075_06127
Mostly uncharacterized, incl. Short chain dehydrogenase, and Zinc-binding dehydrogenase: GCA_000721075_00959; GCA_000721075_00960; GCA_000721075_02966; GCA_000721075_02967; GCA_000721075_03990; GCA_000721075_03991; GCA_000721075_03998; GCA_000721075_03999; GCA_000721075_04110; GCA_000721075_04111; GCA_000721075_04112; GCA_000721075_08325; GCA_000721075_08326
Mixed, incl. L-methylmalonyl-CoA metabolic process, and Bacterial regulatory helix-turn-helix protein, lysR family: GCA_000721075_00959; GCA_000721075_00960; GCA_000721075_03990; GCA_000721075_03991; GCA_000721075_08325; GCA_000721075_08326
Mixed, incl. ChrR Cupin-like domain, and AAA ATPase domain: GCA_000721075_00943; GCA_000721075_00944; GCA_000721075_00945; GCA_000721075_00946; GCA_000721075_00947
Mixed, incl. Transcriptional regulator PadR-like family, and Thiazole synthase activity: GCA_000721075_00485; GCA_000721075_00486; GCA_000721075_02826; GCA_000721075_02828; GCA_000721075_03010; GCA_000721075_04002; GCA_000721075_04003; GCA_000721075_04004; GCA_000721075_06343; GCA_000721075_06344; GCA_000721075_07503; GCA_000721075_07504; GCA_000721075_07505; GCA_000721075_07506; GCA_000721075_07518; GCA_000721075_08052
Mixed, incl. Thiazole synthase activity, and Domain of unknown function (DUF3817): GCA_000721075_00485; GCA_000721075_00486; GCA_000721075_02826; GCA_000721075_02828; GCA_000721075_03010; GCA_000721075_04002; GCA_000721075_04003; GCA_000721075_04004; GCA_000721075_06343; GCA_000721075_06344
Mixed, incl. Domain of unknown function (DUF3817), and Winged helix DNA-binding domain: GCA_000721075_02826; GCA_000721075_02828; GCA_000721075_04002; GCA_000721075_04003; GCA_000721075_04004
Transcriptional regulator PadR-like family, and Thiazole synthase activity: GCA_000721075_00485; GCA_000721075_00486; GCA_000721075_03010; GCA_000721075_06343; GCA_000721075_06344
Mixed, incl. Antioxidant, and Formate metabolic process: GCA_000721075_07503; GCA_000721075_07504; GCA_000721075_07505; GCA_000721075_07506; GCA_000721075_07518; GCA_000721075_08052
Mixed, incl. Bacterial regulatory helix-turn-helix protein, lysR family, and Conserved hypothetical protein 698: GCA_000721075_01222; GCA_000721075_01670; GCA_000721075_01671; GCA_000721075_01672; GCA_000721075_01673; GCA_000721075_01919; GCA_000721075_02097; GCA_000721075_02598; GCA_000721075_02602; GCA_000721075_02774; GCA_000721075_02775; GCA_000721075_02776; GCA_000721075_02777; GCA_000721075_02779; GCA_000721075_02990; GCA_000721075_04014; GCA_000721075_04139; GCA_000721075_04140; GCA_000721075_04142; GCA_000721075_04657; GCA_000721075_04910; GCA_000721075_05021; GCA_000721075_05241; GCA_000721075_05438; GCA_000721075_06009; GCA_000721075_06302; GCA_000721075_06560; GCA_000721075_07059; GCA_000721075_07207; GCA_000721075_07208; GCA_000721075_07333; GCA_000721075_07514; GCA_000721075_07515; GCA_000721075_07516; GCA_000721075_08026; GCA_000721075_08027; GCA_000721075_08077
Bacterial regulatory helix-turn-helix protein, lysR family, and Conserved hypothetical protein 698: GCA_000721075_01670; GCA_000721075_01671; GCA_000721075_01672; GCA_000721075_01673; GCA_000721075_01919; GCA_000721075_02097; GCA_000721075_02598; GCA_000721075_02602; GCA_000721075_02990; GCA_000721075_04014; GCA_000721075_04139; GCA_000721075_04140; GCA_000721075_04142; GCA_000721075_04657; GCA_000721075_04910; GCA_000721075_05021; GCA_000721075_05241; GCA_000721075_05438; GCA_000721075_06009; GCA_000721075_06302; GCA_000721075_06560; GCA_000721075_07059; GCA_000721075_07333; GCA_000721075_08026; GCA_000721075_08027; GCA_000721075_08077
Bacterial regulatory helix-turn-helix protein, lysR family, and Response to host defenses: GCA_000721075_01919; GCA_000721075_02097; GCA_000721075_02598; GCA_000721075_02602; GCA_000721075_02990; GCA_000721075_04014; GCA_000721075_04657; GCA_000721075_04910; GCA_000721075_05021; GCA_000721075_05241; GCA_000721075_05438; GCA_000721075_06009; GCA_000721075_06302; GCA_000721075_06560; GCA_000721075_07059; GCA_000721075_07333; GCA_000721075_08026; GCA_000721075_08027; GCA_000721075_08077
Bacterial regulatory helix-turn-helix protein, lysR family: GCA_000721075_01919; GCA_000721075_02097; GCA_000721075_02990; GCA_000721075_04014; GCA_000721075_04657; GCA_000721075_04910; GCA_000721075_05021; GCA_000721075_05438; GCA_000721075_06009; GCA_000721075_06302; GCA_000721075_06560; GCA_000721075_07059; GCA_000721075_07333; GCA_000721075_08077
Bacterial regulatory helix-turn-helix protein, lysR family: GCA_000721075_02990; GCA_000721075_06009; GCA_000721075_06302; GCA_000721075_07059; GCA_000721075_07333
Bacterial regulatory helix-turn-helix protein, lysR family: GCA_000721075_02097; GCA_000721075_04657; GCA_000721075_04910; GCA_000721075_05021; GCA_000721075_05438; GCA_000721075_06560; GCA_000721075_08077
Mixed, incl. Phosphoenolpyruvate phosphomutase, and SnoaL-like domain: GCA_000721075_01222; GCA_000721075_02774; GCA_000721075_02775; GCA_000721075_02776; GCA_000721075_02777
Major Facilitator Superfamily, and Sugar (and other) transporter: GCA_000721075_00569; GCA_000721075_00728; GCA_000721075_00878; GCA_000721075_02088; GCA_000721075_02124; GCA_000721075_02125; GCA_000721075_03203; GCA_000721075_03204; GCA_000721075_03467; GCA_000721075_03647; GCA_000721075_03648; GCA_000721075_03701; GCA_000721075_03702; GCA_000721075_04047; GCA_000721075_04087; GCA_000721075_04088; GCA_000721075_04144; GCA_000721075_04145; GCA_000721075_04482; GCA_000721075_04483; GCA_000721075_04641; GCA_000721075_04723; GCA_000721075_05158; GCA_000721075_06003; GCA_000721075_06151; GCA_000721075_06152; GCA_000721075_06239; GCA_000721075_06474; GCA_000721075_06475; GCA_000721075_06476; GCA_000721075_06824; GCA_000721075_06900; GCA_000721075_06901; GCA_000721075_07027; GCA_000721075_07081; GCA_000721075_07082; GCA_000721075_07083; GCA_000721075_07185; GCA_000721075_07360; GCA_000721075_07361; GCA_000721075_07595; GCA_000721075_07780; GCA_000721075_07881; GCA_000721075_08581; GCA_000721075_08582
Major Facilitator Superfamily, and Sugar (and other) transporter: GCA_000721075_00569; GCA_000721075_00728; GCA_000721075_00878; GCA_000721075_02088; GCA_000721075_02124; GCA_000721075_02125; GCA_000721075_03203; GCA_000721075_03204; GCA_000721075_03467; GCA_000721075_03647; GCA_000721075_03648; GCA_000721075_03701; GCA_000721075_03702; GCA_000721075_04047; GCA_000721075_04087; GCA_000721075_04088; GCA_000721075_04482; GCA_000721075_04483; GCA_000721075_04641; GCA_000721075_04723; GCA_000721075_05158; GCA_000721075_06003; GCA_000721075_06151; GCA_000721075_06152; GCA_000721075_06239; GCA_000721075_06824; GCA_000721075_06901; GCA_000721075_07027; GCA_000721075_07081; GCA_000721075_07082; GCA_000721075_07083; GCA_000721075_07185; GCA_000721075_07360; GCA_000721075_07361; GCA_000721075_07595; GCA_000721075_07780; GCA_000721075_07881; GCA_000721075_08581; GCA_000721075_08582
Major Facilitator Superfamily, and Sugar (and other) transporter: GCA_000721075_00569; GCA_000721075_00728; GCA_000721075_00878; GCA_000721075_02088; GCA_000721075_03203; GCA_000721075_03204; GCA_000721075_03467; GCA_000721075_03647; GCA_000721075_03648; GCA_000721075_04047; GCA_000721075_04641; GCA_000721075_04723; GCA_000721075_05158; GCA_000721075_06003; GCA_000721075_06151; GCA_000721075_06152; GCA_000721075_06239; GCA_000721075_06824; GCA_000721075_06901; GCA_000721075_07027; GCA_000721075_07081; GCA_000721075_07082; GCA_000721075_07083; GCA_000721075_07185; GCA_000721075_07360; GCA_000721075_07361; GCA_000721075_07595; GCA_000721075_07780; GCA_000721075_07881
Suppression of phagosomal maturation: GCA_000721075_00569; GCA_000721075_00728; GCA_000721075_00878; GCA_000721075_02088; GCA_000721075_03203; GCA_000721075_03204; GCA_000721075_03467; GCA_000721075_04047; GCA_000721075_04641; GCA_000721075_04723; GCA_000721075_05158; GCA_000721075_06003; GCA_000721075_06239; GCA_000721075_06824; GCA_000721075_06901; GCA_000721075_07027; GCA_000721075_07081; GCA_000721075_07082; GCA_000721075_07083; GCA_000721075_07185; GCA_000721075_07595; GCA_000721075_07780; GCA_000721075_07881
Major Facilitator Superfamily: GCA_000721075_00569; GCA_000721075_00728; GCA_000721075_00878; GCA_000721075_03203; GCA_000721075_03204; GCA_000721075_03467; GCA_000721075_04047; GCA_000721075_04641; GCA_000721075_05158; GCA_000721075_06003; GCA_000721075_06239; GCA_000721075_06901; GCA_000721075_07027; GCA_000721075_07185; GCA_000721075_07595; GCA_000721075_07780
Sugar (and other) transporter, and Major Facilitator Superfamily: GCA_000721075_00569; GCA_000721075_00728; GCA_000721075_03204; GCA_000721075_03467; GCA_000721075_04047; GCA_000721075_04641; GCA_000721075_05158; GCA_000721075_06239; GCA_000721075_06901; GCA_000721075_07185; GCA_000721075_07780
Sugar (and other) transporter, and Major Facilitator Superfamily: GCA_000721075_03467; GCA_000721075_04047; GCA_000721075_05158; GCA_000721075_06239; GCA_000721075_07185
O-acyltransferase activity, and PucR C-terminal helix-turn-helix domain: GCA_000721075_01725; GCA_000721075_01727; GCA_000721075_02029; GCA_000721075_06908; GCA_000721075_06909; GCA_000721075_06910; GCA_000721075_07248
Major Facilitator Superfamily, and Helix_turn_helix multiple antibiotic resistance protein: GCA_000721075_04087; GCA_000721075_04088; GCA_000721075_04482; GCA_000721075_04483; GCA_000721075_08581; GCA_000721075_08582
Mixed, incl. Beta-lactamase activity, and Helix_turn_helix, mercury resistance: GCA_000721075_00209; GCA_000721075_00210; GCA_000721075_00211; GCA_000721075_00948; GCA_000721075_00949; GCA_000721075_00950; GCA_000721075_00951; GCA_000721075_01257; GCA_000721075_01258; GCA_000721075_01259; GCA_000721075_01309; GCA_000721075_01310; GCA_000721075_01311; GCA_000721075_01586; GCA_000721075_01587; GCA_000721075_01588; GCA_000721075_01590; GCA_000721075_01592; GCA_000721075_01593; GCA_000721075_02972; GCA_000721075_03153; GCA_000721075_03155; GCA_000721075_03167; GCA_000721075_03168; GCA_000721075_03169; GCA_000721075_03710; GCA_000721075_04498; GCA_000721075_04499; GCA_000721075_06235; GCA_000721075_06236; GCA_000721075_06237; GCA_000721075_06811; GCA_000721075_07058; GCA_000721075_07332; GCA_000721075_07952
Mostly uncharacterized, incl. Cysteine dioxygenase type I, and Phytanoyl-CoA dioxygenase (PhyH): GCA_000721075_00209; GCA_000721075_00210; GCA_000721075_00211; GCA_000721075_00948; GCA_000721075_00949; GCA_000721075_00950; GCA_000721075_00951; GCA_000721075_01309; GCA_000721075_01310; GCA_000721075_01311; GCA_000721075_02972; GCA_000721075_03167; GCA_000721075_03168; GCA_000721075_03169; GCA_000721075_03710; GCA_000721075_04498; GCA_000721075_04499; GCA_000721075_06811
Mixed, incl. Periplasmic binding proteins and sugar binding domain of LacI family, and SnoaL-like domain: GCA_000721075_00948; GCA_000721075_00949; GCA_000721075_00950; GCA_000721075_00951; GCA_000721075_02972; GCA_000721075_06811
